Organism: Maricaulis salignorans. Proteins placed by automatic annotation (unreviewed entries).

Member: 4-hydroxybenzoate polyprenyltransferase (EC 2.5.1.39). Genes: ubiA (SAMN04488568_1079, A0A1G9RGA8)
  all-trans-octaprenyl diphosphate + 4-hydroxybenzoate = 4-hydroxy-3-(all-trans-octaprenyl)benzoate + diphosphate [RHEA:27782]
Member: 2-methoxy-6-polyprenyl-1,4-benzoquinol methylase (EC 2.1.1.201); demethylmenaquinone methyltransferase (EC 2.1.1.163). Genes: ubiE (SAMN04488568_11730, A0A1G9V0F1)
  a 2-methoxy-6-(all-trans-polyprenyl)benzene-1,4-diol + S-adenosyl-L-methionine = a 5-methoxy-2-methyl-3-(all-trans-polyprenyl)benzene-1,4-diol + S-adenosyl-L-homocysteine + H(+) [RHEA:28286]
  a 2-demethylmenaquinol + S-adenosyl-L-methionine = a menaquinol + S-adenosyl-L-homocysteine + H(+) [RHEA:42640]
Member: 3-demethylubiquinol 3-O-methyltransferase (EC 2.1.1.64); 2-polyprenyl-6-hydroxyphenol methylase (EC 2.1.1.222). Genes: ubiG (SAMN04488568_102219, A0A1G9N4K2)
  a 3-demethylubiquinol + S-adenosyl-L-methionine = a ubiquinol + S-adenosyl-L-homocysteine + H(+) [RHEA:44380]
  a 3-(all-trans-polyprenyl)benzene-1,2-diol + S-adenosyl-L-methionine = a 2-methoxy-6-(all-trans-polyprenyl)phenol + S-adenosyl-L-homocysteine + H(+) [RHEA:31411]
Member: 3-demethoxyubiquinol 3-hydroxylase (EC 1.14.99.60). Genes: coq7 (SAMN04488568_102273, A0A1G9N9U3)
  a 5-methoxy-2-methyl-3-(all-trans-polyprenyl)benzene-1,4-diol + AH2 + O2 = a 3-demethylubiquinol + A + H2O [RHEA:50908]
Other members. Genes: SAMN04488568_10644 (A0A1G9R363), SAMN04488568_11732 (A0A1G9V0C0), ubiU (SAMN04488568_12242, A0A1G9W5D4)

Pathway: ubiquinone biosynthesis (cofactor biosynthesis) in Maricaulis salignorans.
